Tetrahydrofolate biosynthesis in Pediococcus acidilactici DSM 20284

Class: Cofactor biosynthesis. Proteins placed by automatic annotation (unreviewed entries).

Sub-pathway: 2-amino-4-hydroxy-6-hydroxymethyl-7,8-dihydropteridine diphosphate from 7,8-dihydroneopterin triphosphate
Step 3 of 4: dihydroneopterin aldolase (EC 4.1.2.25). Genes: folB (HMPREF0623_0409, E0NDN7)
  7,8-dihydroneopterin = 6-hydroxymethyl-7,8-dihydropterin + glycolaldehyde [RHEA:10540]
Step 4 of 4: 2-amino-4-hydroxy-6-hydroxymethyldihydropteridine diphosphokinase (EC 2.7.6.3). Genes: folK (HMPREF0623_0408, E0NDN6)
  6-hydroxymethyl-7,8-dihydropterin + ATP = (7,8-dihydropterin-6-yl)methyl diphosphate + AMP + H(+) [RHEA:11412]

Sub-pathway: 7,8-dihydrofolate from 2-amino-4-hydroxy-6-hydroxymethyl-7,8-dihydropteridine diphosphate and 4-aminobenzoate
Step 1 of 2: dihydropteroate synthase (EC 2.5.1.15). Genes: folP (HMPREF0623_0404, E0NDN2)
  (7,8-dihydropterin-6-yl)methyl diphosphate + 4-aminobenzoate = 7,8-dihydropteroate + diphosphate [RHEA:19949]

Sub-pathway: 5,6,7,8-tetrahydrofolate from 7,8-dihydrofolate
Step 1 of 1: dihydrofolate reductase (EC 1.5.1.3). Genes: folA (HMPREF0623_0497, E0NDX5)
  (6S)-5,6,7,8-tetrahydrofolate + NADP(+) = 7,8-dihydrofolate + NADPH + H(+) [RHEA:15009]
